L-lysine biosynthesis via DAP pathway in Empedobacter brevis NBRC 14943 = ATCC 43319

Class: Amino-acid biosynthesis. Proteins placed by automatic annotation (unreviewed entries).

Sub-pathway: (S)-tetrahydrodipicolinate from L-aspartate
Step 1 of 4: aspartate kinase (EC 2.7.2.4). Genes: lysC (EB1_31190, A0A511NKK0)
  L-aspartate + ATP = 4-phospho-L-aspartate + ADP [RHEA:23776]
Step 1 of 4: aspartate kinase (EC 2.7.2.4); homoserine dehydrogenase (EC 1.1.1.3). Genes: EB1_24150 (A0A511NII1)
  L-aspartate + ATP = 4-phospho-L-aspartate + ADP [RHEA:23776]
  L-homoserine + NAD(+) = L-aspartate 4-semialdehyde + NADH + H(+) [RHEA:15757]
  L-homoserine + NADP(+) = L-aspartate 4-semialdehyde + NADPH + H(+) [RHEA:15761]
Step 2 of 4: aspartate-semialdehyde dehydrogenase (EC 1.2.1.11). Genes: asd (EB1_30070, A0A511NKI1)
  L-aspartate 4-semialdehyde + phosphate + NADP(+) = 4-phospho-L-aspartate + NADPH + H(+) [RHEA:24284]
Step 3 of 4: 4-hydroxy-tetrahydrodipicolinate synthase (EC 4.3.3.7). Genes: dapA (EB1_02880, A0A511NDD2)
  L-aspartate 4-semialdehyde + pyruvate = (2S,4S)-4-hydroxy-2,3,4,5-tetrahydrodipicolinate + H2O + H(+) [RHEA:34171]

Sub-pathway: DL-2,6-diaminopimelate from LL-2,6-diaminopimelate
Step 1 of 1: diaminopimelate epimerase (EC 5.1.1.7). Genes: dapF (EB1_34000, A0A511NLE2)
  (2S,6S)-2,6-diaminopimelate = meso-2,6-diaminopimelate [RHEA:15393]

Sub-pathway: L-lysine from DL-2,6-diaminopimelate
Step 1 of 1: diaminopimelate decarboxylase (EC 4.1.1.20). Genes: lysA (EB1_16590, A0A511NGD9)
  meso-2,6-diaminopimelate + H(+) = L-lysine + CO2 [RHEA:15101]
